Organism: Allomuricauda ruestringensis DSM 13258. Proteins placed by automatic annotation (unreviewed entries).

Member: beta-ketoacyl-[acyl-carrier-protein] synthase III (EC 2.3.1.180). Genes: fabH (Murru_2195, G2PMD7), fabH (Murru_1266, G2PNX4)
  malonyl-[ACP] + acetyl-CoA + H(+) = 3-oxobutanoyl-[ACP] + CO2 + CoA [RHEA:12080]
Member: 3-oxoacyl-[acyl-carrier-protein] reductase (EC 1.1.1.100). Genes: Murru_3109 (G2PL73)
  a (3R)-hydroxyacyl-[ACP] + NADP(+) = a 3-oxoacyl-[ACP] + NADPH + H(+) [RHEA:17397]
Member: beta-ketoacyl-[acyl-carrier-protein] synthase I (EC 2.3.1.41); beta-ketoacyl-[acyl-carrier-protein] synthase II (EC 2.3.1.179). Genes: Murru_1207 (G2PNR5)
  a fatty acyl-[ACP] + malonyl-[ACP] + H(+) = a 3-oxoacyl-[ACP] + holo-[ACP] + CO2 [RHEA:22836]
  (9Z)-hexadecenoyl-[ACP] + malonyl-[ACP] + H(+) = 3-oxo-(11Z)-octadecenoyl-[ACP] + holo-[ACP] + CO2 [RHEA:55040]
Other members. Genes: acpP (Murru_1208, G2PNR6), Murru_1267 (G2PNX5)

Pathway: fatty acid biosynthesis (lipid metabolism) in Allomuricauda ruestringensis DSM 13258.
